Glycerolipid metabolism in Gardnerella bretellae
Subsystem of 698961.3 (emmamglass/Gardnerella_Pangenome), a genome-scale metabolic model of Gardnerella bretellae. It holds 6 reactions and 9 genes.
The model file names no subsystems; reactions are grouped by the subsystem or pathway that their identifiers have in BiGG, VMH, KEGG or MetaCyc, so a group may be only a fragment of its pathway.
Identifiers like ctc:CTC_01943 are KEGG genes, often of other species, which seem to stand in for this genome's matching genes.

1. Phosphatidylglycerol:Membrane-Derived-Oligosaccharide-D-Glucose Glycerophosphotransferase (rxn06850_c), EC 2.7.8.20
   Phosphatidylglycerol + Diglucosyl-diacylglycerol <=> Glycerophosphoglycoglycerolipid + 1,2-Diacyl-sn-glycerol  (cytosol)
   Genes: ctc:CTC_01943

2. UDPglucose:1,2-diacylglycerol 3-D-glucosyltransferase (rxn06219_c), EC 2.4.1.157, 2.4.1.336
   1,2-Diacyl-sn-glycerol + UDP-glucose <=> Glcbeta1->3acyl2Gro + UDP  (cytosol)
   Genes: gva:HMPREF0424_1138

3. Acyl-Coa:1,2-Diacyl-Sn-Glycerol O-Acyltransferase (rxn06145_c), EC 2.3.1.20
   Triglyceride + CoA <=> 1,2-Diacyl-sn-glycerol + Acyl-CoA  (cytosol)
   Genes: ccn:H924_12100

4. ATP:1,2-diacylglycerol 3-phosphotransferase (rxn06139_c), EC 2.7.1.107
   ATP + 1,2-Diacyl-sn-glycerol <=> ADP + H+ + 1,2-diacyl-sn-glycerol 3-phosphate  (cytosol)
   Genes: apr:Apre_0330 or bado:BBMN23_0398

5. Acyl-Coa:1-Acyl-Sn-Glycerol-3-Phosphate 2-O-Acyltransferase (rxn06140_c), EC 2.3.1.51
   1,2-diacyl-sn-glycerol 3-phosphate + CoA + 2 H+ <=> 1-Acyl-sn-glycerol 3-phosphate + Acyl-CoA  (cytosol)
   Genes: gva:HMPREF0424_0688 or aey:CDG81_06980

6. Sn-Glycerol-3-Phosphate Phosphohydrolase (rxn00610_c), EC 3.1.3.21
   Glycerol-3-phosphate + H2O => Glycerol + Phosphate  (cytosol)
   Genes: gom:D7316_01316 or gva:HMPREF0424_0678